One subsystem of 2026240.29 (emmamglass/ProbioticsAndWomensHealth), a genome-scale metabolic model of Klebsiella quasivariicola: 11 reactions and 9 genes.
The model file names no subsystems; reactions are grouped by the subsystem or pathway that their identifiers have in BiGG, VMH, KEGG or MetaCyc, so a group may be only a fragment of its pathway.
Identifiers like lgl:AO203_08880 are KEGG genes, often of other species, which seem to stand in for this genome's matching genes.

- 2-Chloro-5-methyl-cis-dienelactone + H2O <-> 2-Chloro-5-methylmaleylacetate + H+ in the cytosol. Dienelactone Hydrolase (EC 3.1.1.45), encoded by lgl:AO203_08880 or kva:Kvar_4906 or hbe:BEI_2619 or kqv:B8P98_03710.
- 3-Chloro-2-methylmaleylacetate + H+ -> 3-Chloro-2-methyldienelactone + H2O in the cytosol. Dienelactone Hydrolase (EC 3.1.1.45), encoded by lgl:AO203_08880 or kva:Kvar_4906 or hbe:BEI_2619 or kqv:B8P98_03710.
- 4-Methylmuconolactone -> H+ + 3-Methyl-cis,cis-muconate in the cytosol. 4-Methylmuconolactone lyase (decyclizing) (EC 5.5.1.1, 5.5.1.7), encoded by kpn:KPN_01875.
- 3-Methyl-cis,cis-muconate + H+ <-> 3-Methylmuconolactone in the cytosol. muconate cycloisomerase (EC 5.5.1.1), encoded by kpn:KPN_01875.
- 4-Methylcatechol + O2 -> 3-Methyl-cis,cis-muconate + 2 H+ in the cytosol. 4-Methylcatechol:oxygen 1,2-oxidoreductase(decyclizing) (EC 1.13.11.1), encoded by kqv:B8P98_13140.
- Phenylcarbinol + NAD <-> Benzaldehyde + NADH + H+ in the cytosol. Aromatic Alcohol:Nad+ Oxidoreductase (EC 1.1.1.90), encoded by kqv:B8P98_12760.
- H2O + NAD + Benzaldehyde <-> NADH + 2 H+ + Benzoate in the cytosol. Benzaldehyde:NAD+ oxidoreductase (EC 1.2.1.28, 1.2.1.29), encoded by kqv:B8P98_12900.
- 3-Hydroxybenzaldehyde + H2O + NAD <-> NADH + 2 H+ + 3-Hydroxybenzoate in the cytosol. 3-hydroxybenzaldehyde:NAD+ oxidoreductase (EC 1.2.1.28, 1.2.1.64), encoded by kqv:B8P98_12900.
- p-Hydroxybenzaldehyde + H2O + NAD <-> NADH + 2 H+ + 4-Hydroxybenzoate in the cytosol. 4-hydroxybenzaldehyde:NAD+ oxidoreductase (EC 1.2.1.28, 1.2.1.64), encoded by kqv:B8P98_12900.
- Toluol + NADPH + O2 + H+ -> o-Cresol + H2O + NADP in the cytosol. Toluene,NADPH:oxogen oxidoreductase (2-hydroxylating) (EC 1.14.13.7), encoded by abk:LX00_05865.
- NADPH + O2 + H+ + o-Cresol -> H2O + NADP + 3-Methylcatechol in the cytosol. o-Cresol,NADPH:oxogen oxidoreductase (2-hydroxylating) (EC 1.14.13.7), encoded by abk:LX00_05865.

Subsystem: Toluene degradation